Organism: Trifolium pratense
Source: MapMan bin assignment (PLAZA 5.0)

Phosphatidylinositol kinase component (2):
TPR.G8301, TPR.G8287

Regulatory component RAPTOR (2):
TPR.G35288, TPR.G35291

Regulatory component LST8 (1):
TPR.G4590

MapMan bin: Multi-process regulation > TOR (Target Of Rapamycin) signalling > TORC complex
Identifier: 27.10.1
Parent bin: Multi-process regulation > TOR (Target Of Rapamycin) signalling
Child terms with annotated genes: Multi-process regulation > TOR (Target Of Rapamycin) signalling > TORC complex > phosphatidylinositol kinase component TOR (2); Multi-process regulation > TOR (Target Of Rapamycin) signalling > TORC complex > regulatory component RAPTOR (2); Multi-process regulation > TOR (Target Of Rapamycin) signalling > TORC complex > regulatory component LST8 (1)
